A KEGG organism pathway
Organism: Rathayibacter rathayi (Prokaryotes > Bacteria > Actinomycetota > Rathayibacter)
The steps and any description are KEGG's general ones. This genome's genes are matched to them by orthology.

Reaction sequence 1:
(1) Acetyl-CoA <=> Acetyl phosphate. Acetyl-CoA + Orthophosphate <=> CoA + Acetyl phosphate (R00230, EC 2.3.1.8). Catalysed by phosphate acetyltransferase: C1O28_09885.
(2) Acetyl phosphate <=> Acetate. ATP + Acetate <=> ADP + Acetyl phosphate (R00315, EC 2.7.2.1). Catalysed by acetate kinase: C1O28_09880.

Reaction sequence 2 (genes listed for only part of it):
(1) Acetyl-CoA => Pyruvate. Reaction R01196 or R10866. No gene is listed for this step.
(2) Pyruvate => Phosphoenolpyruvate. Reaction R00199 or R00206. No gene is listed for this step.
(3) Phosphoenolpyruvate => Oxaloacetate. Orthophosphate + Oxaloacetate <=> H2O + Phosphoenolpyruvate + CO2 (R00345, EC 4.1.1.31). Catalysed by phosphoenolpyruvate carboxylase: C1O28_04745.
(4) Oxaloacetate => (S)-Malate. (S)-Malate + NAD+ <=> Oxaloacetate + NADH + H+ (R00342, EC 1.1.1.37). Catalysed by malate dehydrogenase: C1O28_11565.
(5) (S)-Malate <=> Fumarate. (S)-Malate <=> Fumarate + H2O (R01082, EC 4.2.1.2). Catalysed by fumarate hydratase, class II: aspA (C1O28_08655).
(6) Fumarate <=> Succinate. Quinone + Succinate <=> Hydroquinone + Fumarate (R02164, EC 1.3.5.1). Catalysed by succinate dehydrogenase flavoprotein subunit: C1O28_09375; succinate dehydrogenase iron-sulfur subunit: C1O28_09380; succinate dehydrogenase cytochrome b subunit: sdhC (C1O28_09365); succinate dehydrogenase membrane anchor subunit: C1O28_09370.
(7) Succinate => Succinyl-CoA. ATP + Succinate + CoA <=> ADP + Orthophosphate + Succinyl-CoA (R00405, EC 6.2.1.5). Catalysed by succinyl-CoA synthetase alpha subunit: C1O28_02095; succinyl-CoA synthetase beta subunit: C1O28_02090.
(8) Succinyl-CoA => 2-Oxoglutarate. Reaction R01197. No gene is listed for this step.
(9) 2-Oxoglutarate => Isocitrate. Isocitrate + NADP+ <=> 2-Oxoglutarate + CO2 + NADPH + H+ (R00267, EC 1.1.1.42). Catalysed by isocitrate dehydrogenase: C1O28_02300.
(10) Isocitrate => cis-Aconitate. Isocitrate <=> cis-Aconitate + H2O (R01900, EC 4.2.1.3). Catalysed by aconitate hydratase: acnA (C1O28_06035).
(11) cis-Aconitate => Citrate. Citrate <=> cis-Aconitate + H2O (R01325, EC 4.2.1.3). Catalysed by aconitate hydratase: acnA.
(12) Citrate => (3S)-Citryl-CoA. Reaction R01322. No gene is listed for this step.
(13) (3S)-Citryl-CoA => Oxaloacetate + Acetyl-CoA. Reaction R00354. No gene is listed for this step.

Further reactions:
Acetoacetyl-CoA => Acetyl-CoA. 2 Acetyl-CoA <=> CoA + Acetoacetyl-CoA (R00238, EC 2.3.1.9). Catalysed by acetyl-CoA C-acetyltransferase: C1O28_03035.
10-Formyltetrahydrofolate => 5,10-Methenyltetrahydrofolate. 5,10-Methenyltetrahydrofolate + H2O <=> 10-Formyltetrahydrofolate + H+ (R01655, EC 3.5.4.9). Catalysed by methylenetetrahydrofolate dehydrogenase (NADP+) / methenyltetrahydrofolate cyclohydrolase: C1O28_02340.
5,10-Methenyltetrahydrofolate => 5,10-Methylenetetrahydrofolate. 5,10-Methylenetetrahydrofolate + NADP+ <=> 5,10-Methenyltetrahydrofolate + NADPH (R01220, EC 1.5.1.5). Catalysed by methylenetetrahydrofolate dehydrogenase (NADP+) / methenyltetrahydrofolate cyclohydrolase: C1O28_02340.
5,10-Methylenetetrahydrofolate => 5-Methyltetrahydrofolate. 5-Methyltetrahydrofolate + NAD+ <=> 5,10-Methylenetetrahydrofolate + NADH + H+ (R07168, EC 1.5.1.54). Catalysed by methylenetetrahydrofolate reductase (NADH): C1O28_09925, C1O28_04230.
Acetate => Acetyl-CoA. ATP + Acetate + CoA <=> AMP + Diphosphate + Acetyl-CoA (R00235, EC 6.2.1.1). Catalysed by acetyl-CoA synthetase: acs (C1O28_09775), acs (C1O28_12925), C1O28_13950.

Name of this pathway: Carbon fixation pathways in prokaryotes - Rathayibacter rathayi
KEGG pathway rry00720
Class: Metabolism > Energy metabolism

Modules complete in this genome:
Phosphate acetyltransferase-acetate kinase pathway, acetyl-CoA => acetate (M00579)
